Protein export - Pigmentiphaga sp. H8
KEGG pathway pig03060
Organism: Pigmentiphaga sp. H8 (Prokaryotes > Bacteria > Betaproteobacteria > Pigmentiphaga)
Derived from the reference map by orthology, which does not show that the pathway is active here.
Class: Genetic Information Processing > Folding, sorting and degradation

Genes:
  secY (EGT29_03035): preprotein translocase subunit SecY [K03076]
  secE (EGT29_02640): preprotein translocase subunit SecE [K03073]
  secG (EGT29_10825): preprotein translocase subunit SecG [K03075]
  secD (EGT29_06650): protein translocase subunit SecD [K03072]
  secF (EGT29_06645): protein translocase subunit SecF [K03074]
  yajC (EGT29_06655): preprotein translocase subunit YajC [K03210]
  yidC (EGT29_28375): membrane protein insertase YidC [K03217]
  secA (EGT29_23295): preprotein translocase subunit SecA [K03070; EC 7.4.2.8]
  secB (EGT29_25130): protein-export chaperone SecB [K03071]
  EGT29_22950: signal recognition particle protein [K03106; EC 3.6.5.4]
  ffs (EGT29_19130): signal recognition particle sRNA small type [K01983]
  ftsY (EGT29_02115): signal recognition particle-docking protein FtsY [K03110]
  tatA (EGT29_24820): Sec-independent protein translocase subunit TatA [K03116]
  tatB (EGT29_24815): Sec-independent protein translocase subunit TatB [K03117]
  tatC (EGT29_24810): twin-arginine translocase subunit TatC [K03118]
  lepB (EGT29_15815): signal peptidase I [K03100; EC 3.4.21.89]
  EGT29_18190: lipoprotein signal peptidase [K03101; EC 3.4.23.36]
